Organism: Amycolatopsis camponoti. Proteins placed by automatic annotation (unreviewed entries).

Member: phosphogluconate dehydratase (EC 4.2.1.12). Genes: edd (AA23TX_01768, A0A6I8LL69)
  6-phospho-D-gluconate = 2-dehydro-3-deoxy-6-phospho-D-gluconate + H2O [RHEA:17277]

Pathway: Entner-Doudoroff pathway (carbohydrate metabolism) in Amycolatopsis camponoti.
